26 > 11 > 1 > 2 > 3
Solanum tuberosum, MapMan bin assignment (Mercator4 v7, UniTato)

Identifier: 26.11.1.2.3
Parent bin: 26 > 11 > 1 > 2

Genes assigned to this bin (2):
- Soltu.DM.01G022300
- Sotub01g021450
